DTDP-L-rhamnose biosynthesis in Anaerobiospirillum thomasii

Class: Carbohydrate biosynthesis. Proteins placed by automatic annotation (unreviewed entries).

Member: dTDP-4-dehydrorhamnose 3,5-epimerase (EC 5.1.3.13). Genes: rmlC (NCTC13093_00180, A0A2X0V7Q7)
  dTDP-4-dehydro-6-deoxy-alpha-D-glucose = dTDP-4-dehydro-beta-L-rhamnose [RHEA:16969]
Member: dTDP-4-dehydrorhamnose reductase (EC 1.1.1.133). Genes: rfbD (NCTC13093_02242, A0A2X0V1B2)
  dTDP-beta-L-rhamnose + NADP(+) = dTDP-4-dehydro-beta-L-rhamnose + NADPH + H(+) [RHEA:21796]
